Bile acid biosynthesis in Platysteira castanea

Class: Lipid metabolism. Proteins placed by automatic annotation (unreviewed entries).

Other members. Genes: Cyp7a1 (DYACAS_R01008, A0A7K5UV31)
